# Riboflavin metabolism - Rodentibacter pneumotropicus
KEGG pathway rpne00740
Organism: Rodentibacter pneumotropicus (Prokaryotes > Bacteria > other Gammaproteobacteria > Rodentibacter)
Genes are placed on KEGG's reference pathway by orthology. The organism may not use every step.
Class: Metabolism > Metabolism of cofactors and vitamins

Riboflavin biosynthesis, plants and bacteria, GTP => riboflavin/FMN/FAD (module M00125, complete in this genome)
1. GTP => 2,5-Diamino-6-(5-phospho-D-ribosylamino)pyrimidin-4(3H)-one. GTP + 4 H2O <=> Formate + 2,5-Diamino-6-(5-phospho-D-ribosylamino)pyrimidin-4(3H)-one + 2 Orthophosphate (R00425, EC 3.5.4.25). Catalysed by GTP cyclohydrolase II: ribA (NCTC8284_03285).
2. 2,5-Diamino-6-(5-phospho-D-ribosylamino)pyrimidin-4(3H)-one => 5-Amino-6-(5'-phosphoribosylamino)uracil. 2,5-Diamino-6-(5-phospho-D-ribosylamino)pyrimidin-4(3H)-one + H2O <=> 5-Amino-6-(5'-phosphoribosylamino)uracil + Ammonia (R03459, EC 3.5.4.26). Catalysed by diaminohydroxyphosphoribosylaminopyrimidine deaminase / 5-amino-6-(5-phosphoribosylamino)uracil reductase: ribD (NCTC8284_02664).
3. 5-Amino-6-(5'-phosphoribosylamino)uracil => 5-Amino-6-(5'-phospho-D-ribitylamino)uracil. 5-Amino-6-(5'-phospho-D-ribitylamino)uracil + NADP+ <=> 5-Amino-6-(5'-phosphoribosylamino)uracil + NADPH + H+ (R03458, EC 1.1.1.193). Catalysed by diaminohydroxyphosphoribosylaminopyrimidine deaminase / 5-amino-6-(5-phosphoribosylamino)uracil reductase: ribD.
4. 5-Amino-6-(5'-phospho-D-ribitylamino)uracil => 5-Amino-6-(1-D-ribitylamino)uracil. 5-Amino-6-(5'-phospho-D-ribitylamino)uracil + H2O <=> 5-Amino-6-(1-D-ribitylamino)uracil + Orthophosphate (R07280, EC 3.1.3.104). Catalysed by FMN hydrolase / 5-amino-6-(5-phospho-D-ribitylamino)uracil phosphatase: yigB (NCTC8284_00754).
5. New starting compound: D-Ribulose 5-phosphate => L-3,4-Dihydroxybutan-2-one 4-phosphate. D-Ribulose 5-phosphate <=> L-3,4-Dihydroxybutan-2-one 4-phosphate + Formate (R07281, EC 4.1.99.12). Catalysed by 3,4-dihydroxy 2-butanone 4-phosphate synthase: ribB (NCTC8284_00556).
6. 5-Amino-6-(1-D-ribitylamino)uracil + L-3,4-Dihydroxybutan-2-one 4-phosphate => 6,7-Dimethyl-8-(D-ribityl)lumazine. 5-Amino-6-(1-D-ribitylamino)uracil + L-3,4-Dihydroxybutan-2-one 4-phosphate <=> 6,7-Dimethyl-8-(D-ribityl)lumazine + 2 H2O + Orthophosphate (R04457, EC 2.5.1.78). Catalysed by 6,7-dimethyl-8-ribityllumazine synthase: ribH_1 (NCTC8284_02000), ribH_2 (NCTC8284_02001).
7. 6,7-Dimethyl-8-(D-ribityl)lumazine => Riboflavin. 2 6,7-Dimethyl-8-(D-ribityl)lumazine <=> Riboflavin + 5-Amino-6-(1-D-ribitylamino)uracil (R00066, EC 2.5.1.9). Catalysed by riboflavin synthase: ribE (NCTC8284_01804).
8. Riboflavin => FMN. ATP + Riboflavin <=> ADP + FMN (R00549, EC 2.7.1.26). Catalysed by riboflavin kinase / FMN adenylyltransferase: ribF (NCTC8284_03547).
9. FMN => FAD. ATP + FMN <=> Diphosphate + FAD (R00161, EC 2.7.7.2). Catalysed by riboflavin kinase / FMN adenylyltransferase: ribF.

Further reactions
- FMN => Riboflavin. FMN + H2O <=> Riboflavin + Orthophosphate (R00548, EC 3.1.3.102). Catalysed by FMN hydrolase / 5-amino-6-(5-phospho-D-ribitylamino)uracil phosphatase: yigB.
- Prenol => Dimethylallyl phosphate. Prenol + ATP <=> Dimethylallyl phosphate + ADP (R12897, EC 2.7.1.-). Catalysed by hydroxyethylthiazole kinase: thiM (NCTC8284_01799).

Modules complete in this genome
- Riboflavin biosynthesis, plants and bacteria, GTP => riboflavin/FMN/FAD (M00125)
